Pyrroloquinoline quinone biosynthesis in Marinobacter fuscus

Class: Cofactor biosynthesis. Proteins placed by automatic annotation (unreviewed entries).

Member: pyrroloquinoline-quinone synthase (EC 1.3.3.11). Genes: pqqC (C7H09_08640, A0A2T1KDN4)
  6-(2-amino-2-carboxyethyl)-7,8-dioxo-1,2,3,4,7,8-hexahydroquinoline-2,4-dicarboxylate + 3 O2 = pyrroloquinoline quinone + 2 H2O2 + 2 H2O + H(+) [RHEA:10692]
Member: PqqA peptide cyclase (EC 1.21.98.4). Genes: pqqE (C7H09_08630, A0A2T1KEN7)
  [PQQ precursor protein] + S-adenosyl-L-methionine = E-Y cross-linked-[PQQ precursor protein] + 5'-deoxyadenosine + L-methionine + H(+) [RHEA:56836]
Other members. Genes: pqqD (C7H09_08635, A0A2T1KDJ9), pqqB (C7H09_08645, A0A2T1KDM9), pqqA (C7H09_08650, A0A2T1KDX6)
